A pathway in Canis familiaris.

Steps of the pathway:
- Oxytocin binds (AVPR2, AVPR1A, AVPR1B, OXTR)
- AGTR1 -> [Gq/G11 pathway]
- FSHR -> [Gs pathway]
- AVPR1A -> [Gq/G11 pathway]
- AVPR1B -> [Gq/G11 pathway]
- TSHR -> [Gs pathway]
- AVPR2 -> [Gs pathway]
- GNRHR -> [Gq/G11 pathway]
- MC2R -> [Gs pathway]
- NMBR -> [Gq/G11 pathway]
- TRHR -> [Gq/G11 pathway]
- MC1R -> [Gs pathway]
- GRPR -> [Gq/G11 pathway]
- EDNRA -> [Gq/G11 pathway]
- CCKAR -> [Gq/G11 pathway]
- EDNRB -> [Gq/G11 pathway]
- CCKBR -> [Gq/G11 pathway]
- GALR1 -> [Gi/Go pathway]
- Bradykinin binds (BDKRB2, BDKRB1)
- TACR1 -> [Gq/G11 pathway]
- TACR2 -> [Gq/G11 pathway]
- BDKRB2 -> [Gq/G11 pathway]
- TACR3 -> [Gq/G11 pathway]
- NPY1R -> [Gi/Go pathway]
- OPRD1 -> [Gi/Go pathway]
- OPRK1 -> [Gi/Go pathway]
- OPRM1 -> [Gi/Go pathway]
- HCRTR1 -> [Gq/G11 pathway]
- NTSR1 -> [Gq/G11 pathway]
- HCRTR2 -> [Gq/G11 pathway]

Also drawn, without a connecting line: (IL8RA, FPR1, FPR2, FPRL2, IL8RB, C3AR1, C5AR1); (SSTR2, SSTR4, SSTR3, SSTR5, SSTR1); (CXCR3, CCR5, CXCR5, CXCR4, CCR7, CX3CR1, CCR8, CCR9, CXCR6, CCR2, CCR1, CCR10, CCR3, ACKR1, CCR4, CCR6)

Gene products (70): SSTR2, NPY2R, CXCR3, CCR5, GALR3, TACR1, BDKRB2, AGTR2, NMBR, AVPR2, TAC4, CXCR5, AGTR1, BDKRB1, NTSR2, CXCR4, NPY5R, CCR7, FPR2, ATP8A1, OPRM1, AVPR1A, GALR1, CCKAR, MC3R, LHCGR, CCKBR, EDNRA, CX3CR1, GHSR, CCR8, CCR9, SSTR3, GRPR, EDNRB, MC4R, FSHR, TSHR, TACR3, GNRHR, BRS3, TRHR, AVPR1B, CXCR6, MC2R, NPY1R, SSTR5, TACR2, MC5R, MC1R, NPY4R, CCR2, OXTR, OPRK1, CCR1, SSTR1, NTSR1, GALR2, IL8RB, OPRD1, OPRL1, CCR10, C3AR1, C5AR1, CCR3, ACKR1, CCR4, CCR6, HCRTR1, HCRTR2

Small molecules: Oxytocin, Bradykinin

Pathway name: Peptide GPCRs
Organism: Canis familiaris. WikiPathways WP24.
This pathway was inferred from Homo sapiens pathway WP24.gpml (WP24_r20260701133000) with a 89.0% conversion rate.
Classified as: G protein mediated signaling pathway

G protein–coupled receptors (GPCRs) which are also known as seven-(pass)-transmembrane domain receptors, 7TM receptors, heptahelical receptors, serpentine receptor, and G protein–linked receptors (GPLR), constitute a large protein family of receptors that detect molecules outside the cell and activate internal signal transduction pathways and, ultimately, cellular responses. Coupling with G proteins, they are called seven-transmembrane receptors because they pass through the cell membrane seven times. Wikipedia

Proteins on this pathway have targeted assays available via the CPTAC Assay Portal

Linked pathways: Gi/Go pathway; Gq/G11 pathway; Gs pathway
Diagram labels: Vasopressin and oxytocin receptors; Angiotensin receptors; Glycoprotein hormone receptors; Chemokine receptors; Releasing hormone receptors; Melanocortin receptors; Bombesin receptors; Somatostatin receptors; Chemotactic receptors; Cholecystokinin / gastrin receptors; Endothelin receptors; Galanin receptors; Bradykinin receptors; Tachykinin receptors; Neuropeptide Y receptors; Opioid receptors; Neurotensin receptors; Orexin receptors
Notes on components:
- NTSR2: CAA71233 - human AA#
- NPY6R: human Acc# BAA13103
- HCRTR2: CAA71233 - human AA#
References:
- Kukkonen JP (2016) G-protein-dependency of orexin/hypocretin receptor signalling in recombinant Chinese hamster ovary cells. Biochem Biophys Res Commun. PMID 27237973